Organism: Clavibacter phaseoli. Proteins placed by automatic annotation (unreviewed entries).

Sub-pathway: nicotinate D-ribonucleotide from nicotinate
Step 1 of 1: nicotinate phosphoribosyltransferase (EC 6.3.4.21). Genes: ITJ42_02320 (A0A8I0VB76)
  5-phospho-alpha-D-ribose 1-diphosphate + nicotinate + ATP + H2O = nicotinate beta-D-ribonucleotide + ADP + phosphate + diphosphate [RHEA:36163]

Sub-pathway: deamido-NAD(+) from nicotinate D-ribonucleotide
Step 1 of 1: nicotinate-nucleotide adenylyltransferase (EC 2.7.7.18). Genes: nadD (ITJ42_01265, A0A8I0S5H3)
  nicotinate beta-D-ribonucleotide + ATP + H(+) = deamido-NAD(+) + diphosphate [RHEA:22860]

Sub-pathway: NAD(+) from deamido-NAD(+) (ammonia route)
Step 1 of 1: NAD(+) synthase (EC 6.3.1.5). Genes: nadE (ITJ42_01535, A0A8I0SHH2)
  deamido-NAD(+) + NH4(+) + ATP = AMP + diphosphate + NAD(+) + H(+) [RHEA:21188]

Sub-pathway: quinolinate from L-kynurenine
Step 2 of 3: kynureninase (EC 3.7.1.3). Genes: ITJ42_06480 (A0A8I0SAL4)
  L-kynurenine + H2O = anthranilate + L-alanine + H(+) [RHEA:16813]
  3-hydroxy-L-kynurenine + H2O = 3-hydroxyanthranilate + L-alanine + H(+) [RHEA:25143]

Pathway: NAD(+) biosynthesis (cofactor biosynthesis) in Clavibacter phaseoli.
